Organism: Elaeis guineensis
Source: MapMan bin assignment (PLAZA 5.0)

Genes assigned to this bin (1):
- p5.00_sc00020_p0214

MapMan bin: Chromatin organisation > nucleosome remodeling > INO80 chromatin remodeling complex > component ARP8
Identifier: 12.4.3.3
Parent bin: Chromatin organisation > nucleosome remodeling > INO80 chromatin remodeling complex
